Organism: Alysiella filiformis DSM 16848, genome GCF_020162295.1 (Betaproteobacteria); 4 of 8 orthologous groups of one pathway present.

- CysJ, Sulfite reductase alpha subunit (flavoprotein) (COG0369; EC 1.8.1.2): JF568_RS07415 (WP_097113782.1, 584 aa)
  hydrogen sulfide + 3 NADP(+) + 3 H2O = sulfite + 3 NADPH + 4 H(+)
- CysI, Sulfite reductase beta subunit (hemoprotein) (COG0155; EC 1.8.1.2): JF568_RS07385 (WP_097113788.1, 578 aa)
  hydrogen sulfide + 3 NADP(+) + 3 H2O = sulfite + 3 NADPH + 4 H(+)
- CysE, Serine acetyltransferase (COG1045; EC 2.3.1.30): JF568_RS11760 (WP_097113179.1, 269 aa)
  L-serine + acetyl-CoA = O-acetyl-L-serine + CoA
- CysK, Cysteine synthase (COG0031; EC 2.5.1.47): JF568_RS00995 (WP_097114302.1, 310 aa)
  O-acetyl-L-serine + hydrogen sulfide = L-cysteine + acetate
Not found in this genome: CysN (COG2895), MET3 (COG2046), CysC (COG0529), CysH (COG0175)

Pathway or system: Cysteine biosynthesis.
